Glyoxylate cycle in Actinosynnema pretiosum

Class: Carbohydrate metabolism. Proteins placed by automatic annotation (unreviewed entries).

Sub-pathway: (S)-malate from isocitrate
Step 2 of 2: malate synthase (EC 2.3.3.9). Genes: aceB (CNX65_10015, A0A290Z3K9), aceB (CNX65_29175, A0A290ZCY6)
  glyoxylate + acetyl-CoA + H2O = (S)-malate + CoA + H(+) [RHEA:18181]
